Cellular respiration > tricarboxylic acid cycle > succinate dehydrogenase complex > assembly
Brassica rapa, MapMan bin assignment (PLAZA 5.0)

Identifier: 2.3.6.2
Parent bin: Cellular respiration > tricarboxylic acid cycle > succinate dehydrogenase complex
Child terms with annotated genes: Cellular respiration > tricarboxylic acid cycle > succinate dehydrogenase complex > assembly > flavinylation factor (SDHAF2) (2); Cellular respiration > tricarboxylic acid cycle > succinate dehydrogenase complex > assembly > assembly factor (SDHAF4) (1)

Cellular respiration > tricarboxylic acid cycle > succinate dehydrogenase complex > assembly > flavinylation factor (SDHAF2) (2):
BraA02t06314Z BraSC35t45996Z

Cellular respiration > tricarboxylic acid cycle > succinate dehydrogenase complex > assembly > assembly factor (SDHAF4) (1):
- BraA06t26223Z
